Organism: Reichenbachiella faecimaris. Proteins placed by automatic annotation (unreviewed entries).

Member: glycerol-3-phosphate dehydrogenase [NAD(P)(+)] (EC 1.1.1.94); glycerol-3-phosphate dehydrogenase (NAD(+)) (EC 1.1.1.8). Genes: gpsA (SAMN04488029_3793, A0A1W2GPB9)
  sn-glycerol 3-phosphate + NAD(+) = dihydroxyacetone phosphate + NADH + H(+) [RHEA:11092]
  sn-glycerol 3-phosphate + NADP(+) = dihydroxyacetone phosphate + NADPH + H(+) [RHEA:11096]

Pathway: glycerophospholipid metabolism (membrane lipid metabolism) in Reichenbachiella faecimaris.
